Pathway: Inositol phosphate metabolism - Acinetobacter baumannii MDR-TJ
KEGG pathway abr00562
Organism: Acinetobacter baumannii MDR-TJ (Prokaryotes > Bacteria > other Gammaproteobacteria > Acinetobacter)
Projected from a reference pathway through KEGG orthologs, so not all of it need apply to this organism.
Class: Metabolism > Carbohydrate metabolism

## Reactions
  1D-myo-Inositol 3-phosphate => myo-Inositol. 1D-myo-Inositol 3-phosphate + H2O <=> myo-Inositol + Orthophosphate (R01187, EC 3.1.3.25). Catalysed by myo-inositol-1(or 4)-monophosphatase: ABTJ_00386.
  1-Phosphatidyl-D-myo-inositol => Inositol 1-phosphate. 1-Phosphatidyl-D-myo-inositol + H2O <=> Inositol 1-phosphate + 1,2-Diacyl-sn-glycerol (R03332, EC 3.1.4.3). Catalysed by phospholipase C: ABTJ_01495, ABTJ_03771.
  Inositol 1-phosphate => myo-Inositol. Inositol 1-phosphate + H2O <=> myo-Inositol + Orthophosphate (R01185, EC 3.1.3.25). Catalysed by myo-inositol-1(or 4)-monophosphatase: ABTJ_00386.
  3-Oxopropanoate => Acetyl-CoA. 3-Oxopropanoate + CoA + NAD+ <=> Acetyl-CoA + CO2 + NADH + H+ (R00705, EC 1.2.1.18, 1.2.1.27). Catalysed by malonate-semialdehyde dehydrogenase (acetylating) / methylmalonate-semialdehyde dehydrogenase: ABTJ_01098, ABTJ_01284, ABTJ_03708.
  3-Oxopropanoate => Acetyl-CoA. 3-Oxopropanoate + CoA + NADP+ <=> Acetyl-CoA + CO2 + NADPH + H+ (R00706, EC 1.2.1.18). Catalysed by malonate-semialdehyde dehydrogenase (acetylating) / methylmalonate-semialdehyde dehydrogenase: ABTJ_01098, ABTJ_01284, ABTJ_03708.
  Glycerone phosphate => D-Glyceraldehyde 3-phosphate. D-Glyceraldehyde 3-phosphate <=> Glycerone phosphate (R01015, EC 5.3.1.1). Catalysed by triosephosphate isomerase (TIM): ABTJ_03444.
  myo-Inositol 4-phosphate => myo-Inositol. myo-Inositol 4-phosphate + H2O <=> myo-Inositol + Orthophosphate (R01186, EC 3.1.3.25). Catalysed by myo-inositol-1(or 4)-monophosphatase: ABTJ_00386.
